A KEGG organism pathway
Organism: Bubalus kerabau (carabao) (Eukaryotes > Animals > Mammals > Artiodactyla)
Genes are placed on KEGG's reference pathway by orthology. The organism may not use every step.
Only part of this genome's gene assignments is listed here.

## Interactions and regulation (reference wiring, genes placed by orthology)
Key: -> activation, -| inhibition, => induced expression, =| repressed expression, --- binding, -+- dissociation, ..> indirect effect, -/- lost interaction, ... state change.
RORA/RORB/RORC is linked to NFIL3, BMAL1 and CRY2/CRY1 (relation type not given)
CREB1 is linked to PER1 (relation type not given)
NR1D1/NR1D2 is linked to NFIL3, BMAL1 and CRY2/CRY1 (relation type not given)
NFIL3 is linked to RORA/RORB/RORC, NR1D1/NR1D2 and PER1 (relation type not given)
BHLHE40/BHLHE41 is linked to BMAL1 (relation type not given)
DBP is linked to RORA/RORB/RORC, NR1D1/NR1D2 and PER1 (relation type not given)
The complex of CRY2/CRY1 + CSNK1D is linked to the complex of BMAL1 + NPAS2 (relation type not given)
The complex of BMAL1 + NPAS2 is linked to CRY2/CRY1, PER1, BHLHE40/BHLHE41, DBP and NR1D1/NR1D2 (relation type not given)
CSNK1D is linked to PER1 (relation type not given)
The complex of RBX1 group (RBX1, CUL1, SKP1, 129659069 [CUL1]) + FBXW11/BTRC is linked to PER1 (relation type not given)
The complex of RBX1 group + 129632585 [FBXL21] is linked to CRY2/CRY1 (relation type not given)
129632585 [FBXL21] is linked to FBXL3 (relation type not given)
The complex of RBX1 group + FBXL3 is linked to CRY2/CRY1 (relation type not given)
PRKAA1 group (PRKAA1, PRKAA2, PRKAB1, PRKAB2, PRKAG3, PRKAG1, PRKAG2) is linked to CRY2/CRY1 (relation type not given)

## Genes
CRY2 (129627617): cryptochrome [K02295]
CRY1 (129647876): cryptochrome [K02295]
BMAL1 (129628927): aryl hydrocarbon receptor nuclear translocator-like protein 1 [K02296]
SKP1 (129632285): S-phase kinase-associated protein 1 isoform X1 [K03094]
129659069: cullin 1 [K03347]
CUL1 (129659640): cullin 1 [K03347]
FBXW11 (129632855): F-box and WD-40 domain protein 1/11 [K03362]
BTRC (129637020): F-box and WD-40 domain protein 1/11 [K03362]
NR1D1 (129649025): nuclear receptor subfamily 1 group D member 1 [K03728]
BHLHE40 (129634756): class B basic helix-loop-helix protein 2 [K03729]
BHLHE41 (129646348): class B basic helix-loop-helix protein 3 [K03730]
RBX1 (129641912): E3 ubiquitin-protein ligase RBX1 [K03868; EC 2.3.2.32]
CREB1 (129646699): cyclic AMP-responsive element-binding protein 1 [K05870]
PRKAA1 (129633365): 5'-AMP-activated protein kinase, catalytic alpha subunit [K07198; EC 2.7.11.31]
PRKAA2 (129655402): 5'-AMP-activated protein kinase, catalytic alpha subunit [K07198; EC 2.7.11.31]
PRKAB1 (129629873): 5'-AMP-activated protein kinase, regulatory beta subunit [K07199]
PRKAB2 (129654845): 5'-AMP-activated protein kinase, regulatory beta subunit [K07199]
PRKAG3 (129646769): 5'-AMP-activated protein kinase, regulatory gamma subunit [K07200]
PRKAG1 (129653254): 5'-AMP-activated protein kinase, regulatory gamma subunit [K07200]
PRKAG2 (129659682): 5'-AMP-activated protein kinase, regulatory gamma subunit [K07200]
NR1D2 (129642930): nuclear receptor subfamily 1 group D member 2 [K08531]
RORA (129621372): RAR-related orphan receptor alpha [K08532]
RORB (129650138): RAR-related orphan receptor beta [K08533]
RORC (129654733): RAR-related orphan receptor gamma [K08534]
CSNK1D (129648786): casein kinase 1, delta [K08959; EC 2.7.11.1]
NPAS2 (129622792): neuronal PAS domain-containing protein 2 [K09026]
DBP (129630885): albumin D box-binding protein [K09056]
NFIL3 (129650524): nuclear factor, interleukin 3 regulated [K09059]
FBXL3 (129624582): F-box and leucine-rich repeat protein 3 [K10269]
129632585: F-box and leucine-rich repeat protein 21 [K10287]
PER1 (129649311): period circadian protein 1 [K21944]

The pathway described above: Circadian rhythm - Bubalus kerabau (carabao)
KEGG pathway bke04710
Class: Organismal Systems > Environmental adaptation
